Glycerol degradation via glycerol kinase pathway in Mycobacterium kumamotonense

Class: Polyol metabolism. Proteins placed by automatic annotation (unreviewed entries).

Sub-pathway: sn-glycerol 3-phosphate from glycerol
Step 1 of 1: glycerol kinase (EC 2.7.1.30). Genes: glpK (ACT18_22485, A0A1B8S9X5)
  glycerol + ATP = sn-glycerol 3-phosphate + ADP + H(+) [RHEA:21644]
